Itm2c
Organism: Rattus norvegicus (translated from human by orthology)
Evidence: text mining, prediction, high-throughput screens or automatic expansion of pathway diagrams; not curated as such by hand
Identifier: Q5PQL7
Protein name: Integral membrane protein 2C

Text-mined or predicted regulation:
1. Transcription factors without a cited paper, each regulates transcription of Itm2c: A0A8I5ZMQ8, A6IHU9, Egr1, Ets1, Foxa1, Gata3, Tfap2c [PAZAR, DoRothEA confidence D]; A6IHA5, Bcl6 [ReMap, DoRothEA confidence D]